MapMan bin: Nucleotide metabolism > deoxynucleotides > salvage pathway > thymidine kinase (TK1)
Species: Oryza sativa Japonica Group
Database: MapMan bin assignment (MapMan store resource 541)
Identifier: 6.3.2.1
Parent bin: Nucleotide metabolism > deoxynucleotides > salvage pathway

Genes assigned to this bin (1):
- LOC4331376 (thymidine kinase-like)
